Organism: Cenchrus purpureus
Source: MapMan bin assignment (PLAZA 5.0)

Photosystem II (237):
GWHGAORA000968, GWHGAORA001063, GWHGAORA001766, GWHGAORA002143, GWHGAORA002348, GWHGAORA002403, GWHGAORA002902, GWHGAORA002982, GWHGAORA002984, GWHGAORA003340, GWHGAORA003416, GWHGAORA003458, GWHGAORA003515, GWHGAORA003926, GWHGAORA004488, GWHGAORA005106, GWHGAORA005204, GWHGAORA005944, GWHGAORA006640, GWHGAORA006649, GWHGAORA006650, GWHGAORA006659, GWHGAORA006743, GWHGAORA007083, GWHGAORA007235,
GWHGAORA007323, GWHGAORA007848, GWHGAORA007907, GWHGAORA008130, GWHGAORA008585, GWHGAORA009048, GWHGAORA009736, GWHGAORA009959, GWHGAORA010017, GWHGAORA010018, GWHGAORA010019, GWHGAORA010023, GWHGAORA010063, GWHGAORA010201, GWHGAORA010233, GWHGAORA010234, GWHGAORA011524, GWHGAORA011533, GWHGAORA012193, GWHGAORA012212, GWHGAORA012690, GWHGAORA012763, GWHGAORA012874, GWHGAORA013409, GWHGAORA013418,
GWHGAORA014215, GWHGAORA014216, GWHGAORA014291, GWHGAORA014915, GWHGAORA014929, GWHGAORA014965, GWHGAORA014976, GWHGAORA015086, GWHGAORA015118, GWHGAORA015143, GWHGAORA015255, GWHGAORA015953, GWHGAORA016280, GWHGAORA016468, GWHGAORA016469, GWHGAORA016595, GWHGAORA016597, GWHGAORA016727, GWHGAORA016792, GWHGAORA017899, GWHGAORA018551, GWHGAORA018771, GWHGAORA019280, GWHGAORA020556, GWHGAORA021124,
GWHGAORA021290, GWHGAORA021305, GWHGAORA022123, GWHGAORA022153, GWHGAORA022720, GWHGAORA022764, GWHGAORA022796, GWHGAORA023007, GWHGAORA023323, GWHGAORA024291, GWHGAORA024381, GWHGAORA024403, GWHGAORA024624, GWHGAORA025152, GWHGAORA025369, GWHGAORA025548, GWHGAORA026037, GWHGAORA026114, GWHGAORA026337, GWHGAORA027244, GWHGAORA027317, GWHGAORA027418, GWHGAORA027474, GWHGAORA027573, GWHGAORA028158,
GWHGAORA028178, GWHGAORA028727, GWHGAORA028739, GWHGAORA028772, GWHGAORA028893, GWHGAORA029148, GWHGAORA029378, GWHGAORA029476, GWHGAORA030146, GWHGAORA030256, GWHGAORA030598, GWHGAORA030607, GWHGAORA030771, GWHGAORA030784, GWHGAORA030974, GWHGAORA031419, GWHGAORA031520, GWHGAORA031556, GWHGAORA031570, GWHGAORA031783, GWHGAORA031813, GWHGAORA032127, GWHGAORA032510, GWHGAORA032554, GWHGAORA032581,
GWHGAORA032701, GWHGAORA032760, GWHGAORA033735, GWHGAORA035611, GWHGAORA035639, GWHGAORA035641, GWHGAORA036036, GWHGAORA036037, GWHGAORA036089, GWHGAORA036431, GWHGAORA037270, GWHGAORA037465, GWHGAORA037877, GWHGAORA038296, GWHGAORA038358, GWHGAORA038848, GWHGAORA039570, GWHGAORA040317, GWHGAORA041210, GWHGAORA042526, GWHGAORA042535, GWHGAORA043339, GWHGAORA043458, GWHGAORA043635, GWHGAORA043773,
GWHGAORA043806, GWHGAORA043850, GWHGAORA043854, GWHGAORA044262, GWHGAORA044468, GWHGAORA044640, GWHGAORA044843, GWHGAORA044887, GWHGAORA044991, GWHGAORA045428, GWHGAORA045580, GWHGAORA045601, GWHGAORA045794, GWHGAORA045804, GWHGAORA046137, GWHGAORA046190, GWHGAORA046654, GWHGAORA046796, GWHGAORA046842, GWHGAORA046843, GWHGAORA046940, GWHGAORA047638, GWHGAORA047862, GWHGAORA047905, GWHGAORA048472,
GWHGAORA048597, GWHGAORA048701, GWHGAORA049044, GWHGAORA049123, GWHGAORA049124, GWHGAORA049140, GWHGAORA049927, GWHGAORA049935, GWHGAORA051356, GWHGAORA051848, GWHGAORA051863, GWHGAORA052540, GWHGAORA052716, GWHGAORA052990, GWHGAORA053010, GWHGAORA053095, GWHGAORA054217, GWHGAORA054299, GWHGAORA054602, GWHGAORA054661, GWHGAORA055568, GWHGAORA055753, GWHGAORA055917, GWHGAORA056002, GWHGAORA056501,
GWHGAORA056644, GWHGAORA056647, GWHGAORA057097, GWHGAORA057311, GWHGAORA057639, GWHGAORA057643, GWHGAORA057662, GWHGAORA057667, GWHGAORA057671, GWHGAORA057795, GWHGAORA057804, GWHGAORA057844, GWHGAORA057857, GWHGAORA058010, GWHGAORA058028, GWHGAORA058038, GWHGAORA058134, GWHGAORA058147, GWHGAORA058279, GWHGAORA059423, GWHGAORA059709, GWHGAORA059779, GWHGAORA059987, GWHGAORA060620, GWHGAORA060818,
GWHGAORA061680, GWHGAORA061826, GWHGAORA061862, GWHGAORA062415, GWHGAORA062494, GWHGAORA063181, GWHGAORA063201, GWHGAORA063323, GWHGAORA063807, GWHGAORA065056, GWHGAORA065355, GWHGAORA065475

Cytochrome b6/f complex (34):
GWHGAORA029951 GWHGAORA050790 GWHGAORA035292 GWHGAORA064192 GWHGAORA054669 GWHGAORA021039 GWHGAORA031246 GWHGAORA063389 GWHGAORA026969 GWHGAORA005539 GWHGAORA040476 GWHGAORA021024 GWHGAORA056315 GWHGAORA046366 GWHGAORA042953 GWHGAORA059241 GWHGAORA010641 GWHGAORA050809 GWHGAORA023810 GWHGAORA019768 GWHGAORA001765 GWHGAORA065386 GWHGAORA019753 GWHGAORA019773 GWHGAORA019929
GWHGAORA046596 GWHGAORA050802 GWHGAORA010579 GWHGAORA028112 GWHGAORA030147 GWHGAORA053042 GWHGAORA027892 GWHGAORA019756 GWHGAORA045187

Cytb6/f to PS-I electron carriers (5):
GWHGAORA006605, GWHGAORA017740, GWHGAORA049181, GWHGAORA049232, GWHGAORA053999

Photosystem I (54):
GWHGAORA050465, GWHGAORA048598, GWHGAORA014136, GWHGAORA006129, GWHGAORA031293, GWHGAORA019833, GWHGAORA025389, GWHGAORA002522, GWHGAORA049306, GWHGAORA002104, GWHGAORA060844, GWHGAORA008018, GWHGAORA025348, GWHGAORA008884, GWHGAORA045145, GWHGAORA030148, GWHGAORA003862, GWHGAORA056968, GWHGAORA049323, GWHGAORA048046, GWHGAORA044633, GWHGAORA049747, GWHGAORA047402, GWHGAORA006107, GWHGAORA005199,
GWHGAORA047734, GWHGAORA007736, GWHGAORA029534, GWHGAORA051842, GWHGAORA050471, GWHGAORA006496, GWHGAORA061601, GWHGAORA060912, GWHGAORA009967, GWHGAORA034993, GWHGAORA015304, GWHGAORA004889, GWHGAORA020149, GWHGAORA004900, GWHGAORA016408, GWHGAORA035093, GWHGAORA007234, GWHGAORA036618, GWHGAORA014165, GWHGAORA054670, GWHGAORA040314, GWHGAORA031819, GWHGAORA046665, GWHGAORA050732, GWHGAORA038811,
GWHGAORA037414, GWHGAORA036456, GWHGAORA023065, GWHGAORA054663

Linear electron flow (38):
GWHGAORA010501, GWHGAORA009072, GWHGAORA051560, GWHGAORA019053, GWHGAORA035463, GWHGAORA013975, GWHGAORA035447, GWHGAORA019196, GWHGAORA051403, GWHGAORA013905, GWHGAORA010535, GWHGAORA003141, GWHGAORA024215, GWHGAORA059093, GWHGAORA033226, GWHGAORA041745, GWHGAORA050122, GWHGAORA035462, GWHGAORA035461, GWHGAORA038089, GWHGAORA016089, GWHGAORA051531, GWHGAORA013974, GWHGAORA059670, GWHGAORA035448,
GWHGAORA057914, GWHGAORA013906, GWHGAORA047213, GWHGAORA014835, GWHGAORA020456, GWHGAORA061581, GWHGAORA045528, GWHGAORA020487, GWHGAORA023083, GWHGAORA030840, GWHGAORA019242, GWHGAORA019074, GWHGAORA051408

Cyclic electron flow (9):
GWHGAORA008939, GWHGAORA012403, GWHGAORA020628, GWHGAORA037361, GWHGAORA047333, GWHGAORA047341, GWHGAORA050146, GWHGAORA050189, GWHGAORA064075

Chlororespiration (88):
GWHGAORA003696 GWHGAORA020898 GWHGAORA054674 GWHGAORA030080 GWHGAORA063542 GWHGAORA054554 GWHGAORA014828 GWHGAORA023300 GWHGAORA040550 GWHGAORA014195 GWHGAORA064610 GWHGAORA002206 GWHGAORA026292 GWHGAORA060767 GWHGAORA050924 GWHGAORA044903 GWHGAORA025299 GWHGAORA003698 GWHGAORA053898 GWHGAORA008800 GWHGAORA031506 GWHGAORA045674 GWHGAORA039112 GWHGAORA015656 GWHGAORA048764
GWHGAORA058474 GWHGAORA051841 GWHGAORA055552 GWHGAORA063304 GWHGAORA011648 GWHGAORA007095 GWHGAORA047495 GWHGAORA054673 GWHGAORA022024 GWHGAORA055775 GWHGAORA048691 GWHGAORA012424 GWHGAORA042376 GWHGAORA062364 GWHGAORA046069 GWHGAORA026003 GWHGAORA055541 GWHGAORA061776 GWHGAORA057907 GWHGAORA055524 GWHGAORA062479 GWHGAORA025275 GWHGAORA036281 GWHGAORA060714 GWHGAORA030152
GWHGAORA060734 GWHGAORA012994 GWHGAORA037545 GWHGAORA031494 GWHGAORA059580 GWHGAORA020642 GWHGAORA054675 GWHGAORA008167 GWHGAORA060751 GWHGAORA025257 GWHGAORA022847 GWHGAORA035950 GWHGAORA024140 GWHGAORA030153 GWHGAORA022206 GWHGAORA030698 GWHGAORA030336 GWHGAORA032091 GWHGAORA002271 GWHGAORA064800 GWHGAORA035282 GWHGAORA028608 GWHGAORA046296 GWHGAORA027347 GWHGAORA013698
GWHGAORA021157 GWHGAORA054157 GWHGAORA022045 GWHGAORA030151 GWHGAORA025973 GWHGAORA004171 GWHGAORA003697 GWHGAORA017658 GWHGAORA049520 GWHGAORA015488 GWHGAORA021193 GWHGAORA026117 GWHGAORA054173

ATP synthase complex (23):
GWHGAORA060760, GWHGAORA060745, GWHGAORA025280, GWHGAORA048939, GWHGAORA032106, GWHGAORA019701, GWHGAORA007444, GWHGAORA055514, GWHGAORA003695, GWHGAORA050859, GWHGAORA030150, GWHGAORA015277, GWHGAORA007446, GWHGAORA027128, GWHGAORA048354, GWHGAORA024373, GWHGAORA044281, GWHGAORA048352, GWHGAORA015278, GWHGAORA059772, GWHGAORA024391, GWHGAORA007455, GWHGAORA061717

MapMan bin: Photosynthesis > photophosphorylation
Identifier: 1.1
Parent bin: Photosynthesis
Child terms with annotated genes: Photosynthesis > photophosphorylation > photosystem II (237); Photosynthesis > photophosphorylation > cytochrome b6/f complex (34); Photosynthesis > photophosphorylation > Cytb6/f to PS-I electron carriers (5); Photosynthesis > photophosphorylation > photosystem I (54); Photosynthesis > photophosphorylation > linear electron flow (38); Photosynthesis > photophosphorylation > cyclic electron flow (9); Photosynthesis > photophosphorylation > chlororespiration (88); Photosynthesis > photophosphorylation > ATP synthase complex (23)
